(S)-allantoin degradation in Paenibacillus validus

Class: Nitrogen metabolism. Proteins placed by automatic annotation (unreviewed entries).

Sub-pathway: allantoate from (S)-allantoin
Step 1 of 1: allantoinase (EC 3.5.2.5). Genes: allB (GNP93_08595, A0A7X2Z9B6)
  (S)-allantoin + H2O = allantoate + H(+) [RHEA:17029]
